AMP biosynthesis via de novo pathway in Candidatus Thiodiazotropha endoloripes

Class: Purine metabolism. Proteins placed by automatic annotation (unreviewed entries).

Sub-pathway: AMP from IMP
Step 1 of 2: adenylosuccinate synthase (EC 6.3.4.4). Genes: purA (A3196_16450, A0A1E2UUD4)
  IMP + L-aspartate + GTP = N(6)-(1,2-dicarboxyethyl)-AMP + GDP + phosphate + 2 H(+) [RHEA:15753]
Step 2 of 2: adenylosuccinate lyase (EC 4.3.2.2). Genes: A3196_13070 (A0A1E2US60)
  N(6)-(1,2-dicarboxyethyl)-AMP = fumarate + AMP [RHEA:16853]
  (2S)-2-[5-amino-1-(5-phospho-beta-D-ribosyl)imidazole-4-carboxamido]succinate = 5-amino-1-(5-phospho-beta-D-ribosyl)imidazole-4-carboxamide + fumarate [RHEA:23920]
